A KEGG organism pathway
Organism: Mycobacterium novum (Prokaryotes > Bacteria > Actinomycetota > Mycobacterium)
The steps and any description are KEGG's general ones. This genome's genes are matched to them by orthology.
Only part of this genome's gene assignments is listed here.

## Reaction sequence 1
1. Acetyl-CoA <=> Acetyl phosphate. Acetyl-CoA + Orthophosphate <=> CoA + Acetyl phosphate (R00230, EC 2.3.1.8). Catalysed by phosphate acetyltransferase: pta (MNVM_30420).
2. Acetyl phosphate <=> Acetate. ATP + Acetate <=> ADP + Acetyl phosphate (R00315, EC 2.7.2.1). Catalysed by acetate kinase: ackA (MNVM_30430).

## Further reactions
L-Cysteate => Taurine. L-Cysteate <=> Taurine + CO2 (R01682, EC 4.1.1.15). Catalysed by glutamate decarboxylase: gadB (MNVM_28260).
L-Glutamate => 2-Oxoglutarate. L-Glutamate + NAD+ + H2O <=> 2-Oxoglutarate + Ammonia + NADH + H+ (R00243, EC 1.4.1.2). Catalysed by glutamate dehydrogenase: gdh (MNVM_04570).
3-Sulfino-L-alanine => Hypotaurine. 3-Sulfino-L-alanine <=> Hypotaurine + CO2 (R02466, EC 4.1.1.15). Catalysed by glutamate decarboxylase: gadB.

Name of this pathway: Taurine and hypotaurine metabolism - Mycobacterium novum
KEGG pathway mnm00430
Class: Metabolism > Metabolism of other amino acids

## Modules complete in this genome
Phosphate acetyltransferase-acetate kinase pathway, acetyl-CoA => acetate (M00579)
